Organism: Upupa epops. Proteins placed by automatic annotation (unreviewed entries).

Member: palmitoyl-CoA hydrolase (EC 3.1.2.2). Genes: Acot11 (UPUEPO_R03543, A0A7K6AZB1)
  hexadecanoyl-CoA + H2O = hexadecanoate + CoA + H(+) [RHEA:16645]
  tetradecanoyl-CoA + H2O = tetradecanoate + CoA + H(+) [RHEA:40119]
  dodecanoyl-CoA + H2O = dodecanoate + CoA + H(+) [RHEA:30135]
  butanoyl-CoA + H2O = butanoate + CoA + H(+) [RHEA:40111]
Member. Genes: Acot12 (UPUEPO_R01067, A0A7K6AG77)
  butanoyl-CoA + H2O = butanoate + CoA + H(+) [RHEA:40111]
Other members. Genes: Tmem189 (UPUEPO_R08909, A0A7K6AKA8)

Pathway: fatty acid metabolism (lipid metabolism) in Upupa epops.
